Starch and sucrose metabolism - Nibribacter ruber
KEGG pathway nib00500
Organism: Nibribacter ruber (Prokaryotes > Bacteria > Bacteroidota > Nibribacter)
The steps and any description are KEGG's general ones. This genome's genes are matched to them by orthology.
Class: Metabolism > Carbohydrate metabolism

[Trehalose biosynthesis, D-glucose-1P => trehalose (module M00565, partly present)]
1) D-Glucose 1-phosphate => ADP-glucose. Reaction R00948. No gene is listed for this step.
2) ADP-glucose => Amylose. ADP-glucose + Amylose <=> ADP + Amylose (R02421, EC 2.4.1.21). Catalysed by starch synthase: GU926_12525.
3) Amylose <=> Starch (R02110, EC 2.4.1.18). Catalysed by 1,4-alpha-glucan branching enzyme: GU926_04150.
4) Starch => Maltodextrin. Starch + n H2O <=> (n+1) Maltodextrin (R11261, EC 3.2.1.68). Catalysed by isoamylase: glgX (GU926_03215).
5) Maltodextrin <=> 1-alpha-D-[(1->4)-alpha-D-Glucosyl](n-1)-alpha-D-glucopyranoside. Reaction R01824. No gene is listed for this step.
6) 1-alpha-D-[(1->4)-alpha-D-Glucosyl](n-1)-alpha-D-glucopyranoside => alpha,alpha-Trehalose. 1-alpha-D-[(1->4)-alpha-D-Glucosyl](n-1)-alpha-D-glucopyranoside + H2O <=> alpha,alpha-Trehalose + Maltodextrin (R11256, EC 3.2.1.141). Catalysed by maltooligosyltrehalose trehalohydrolase: treZ (GU926_03210).

[Further reactions]
UDP-glucose => Amylose. UDP-glucose + Amylose <=> UDP + Amylose (R00292, EC 2.4.1.11). Catalysed by glycogen synthase: GU926_04165; glycogen synthase: GU926_04155.
D-Glucose 1-phosphate <=> D-Glucose 6-phosphate (R08639, EC 5.4.2.2). Catalysed by phosphoglucomutase: GU926_04330.
D-Glucose => D-Glucose 6-phosphate. ATP + D-Glucose <=> ADP + D-Glucose 6-phosphate (R00299, EC 2.7.1.2). Catalysed by glucokinase: GU926_04055.
alpha,alpha-Trehalose => D-Glucose. alpha,alpha-Trehalose + H2O <=> 2 D-Glucose (R00010, EC 3.2.1.28). Catalysed by alpha,alpha-trehalase: treF (GU926_05205).
beta-D-Glucose 1-phosphate <=> D-Glucose 6-phosphate (R11310, EC 5.4.2.6). Catalysed by beta-phosphoglucomutase: pgmB (GU926_04085).
D-Glucose 6-phosphate <=> D-Fructose 6-phosphate (R00771, EC 5.3.1.9). Catalysed by glucose-6-phosphate isomerase: GU926_15960.
UDP-glucose + D-Glucose 6-phosphate => alpha,alpha'-Trehalose 6-phosphate. UDP-glucose + alpha-D-Glucose 6-phosphate <=> UDP + alpha,alpha'-Trehalose 6-phosphate (R02737, EC 2.4.1.15). Catalysed by trehalose 6-phosphate synthase/phosphatase: GU926_08720.
alpha,alpha'-Trehalose 6-phosphate => alpha,alpha-Trehalose. alpha,alpha'-Trehalose 6-phosphate + H2O <=> alpha,alpha-Trehalose + Orthophosphate (R02778, EC 3.1.3.12). Catalysed by trehalose 6-phosphate synthase/phosphatase: GU926_08720.
Cellobiose => D-Glucose. Cellobiose + H2O <=> 2 D-Glucose (R00306, EC 3.2.1.21). Catalysed by beta-glucosidase: bglX (GU926_08070).
Cellodextrin => Cellobiose + D-Glucose. Cellodextrin + (n-2) H2O <=> (n-2) D-Glucose + Cellobiose (R02887, EC 3.2.1.21). Catalysed by beta-glucosidase: bglX.
Starch => D-Glucose. Starch + H2O <=> D-Glucose + Starch (R01790, EC 3.2.1.3). Catalysed by glucan 1,4-alpha-glucosidase: GU926_07435.
Starch <=> Dextrin + Maltose (R02112, EC 3.2.1.1, 3.2.1.133). Catalysed by alpha-amylase: GU926_04110, GU926_04115; cyclomaltodextrinase / maltogenic alpha-amylase / neopullulanase: GU926_04105.
Maltose => D-Glucose. Maltose + H2O <=> 2 D-Glucose (R00028, EC 3.2.1.20). Catalysed by alpha-glucosidase: GU926_04160.
Maltose => D-Glucose + beta-D-Glucose 1-phosphate. Maltose + Orthophosphate <=> D-Glucose + beta-D-Glucose 1-phosphate (R01555, EC 2.4.1.8). Catalysed by maltose phosphorylase: GU926_04090.
Dextrin => D-Glucose. Dextrin + H2O <=> D-Glucose + Dextrin (R01791, EC 3.2.1.3). Catalysed by glucan 1,4-alpha-glucosidase: GU926_07435.
Cyclomaltodextrin => Maltodextrin. Cyclomaltodextrin + H2O <=> Maltodextrin (R03122, EC 3.2.1.54). Catalysed by cyclomaltodextrinase / maltogenic alpha-amylase / neopullulanase: GU926_04105.
Maltodextrin => Maltose. Maltodextrin + H2O <=> Maltose (R11262, EC 3.2.1.1, 3.2.1.133). Catalysed by alpha-amylase: GU926_04110, GU926_04115; cyclomaltodextrinase / maltogenic alpha-amylase / neopullulanase: GU926_04105.
Sucrose => D-Glucose + D-Fructose. Sucrose + H2O <=> D-Fructose + D-Glucose (R00801, EC 3.2.1.20). Catalysed by alpha-glucosidase: GU926_04160.
beta-D-Glucoside => D-Glucose. beta-D-Glucoside + H2O <=> D-Glucose + ROH (R03527, EC 3.2.1.21). Catalysed by beta-glucosidase: bglX.
